Pathway: Sphingolipid metabolism - Thalassotalea psychrophila
KEGG pathway tpsy00600
Organism: Thalassotalea psychrophila (Prokaryotes > Bacteria > other Gammaproteobacteria > Thalassotalea)
Derived from the reference map by orthology, which does not show that the pathway is active here.
Only part of this genome's gene assignments is listed here.
Class: Metabolism > Lipid metabolism

[Reactions]
* Sulfatide => Galactosylceramide. Sulfatide + H2O <=> Galactosylceramide + Sulfate (R04856, EC 3.1.6.1). Catalysed by arylsulfatase: RGQ13_02230, RGQ13_09250, RGQ13_09255, RGQ13_09790, RGQ13_10160.
* Glucosylceramide => N-Acylsphingosine. Glucosylceramide + H2O <=> D-Glucose + N-Acylsphingosine (R01498, EC 3.2.1.45). Catalysed by glucosylceramidase: RGQ13_16715.
* Lactosylceramide => Glucosylceramide. Lactosylceramide + H2O <=> Glucosylceramide + D-Galactose (R03355, EC 3.2.1.23). Catalysed by beta-galactosidase: RGQ13_04385.
* Gangliotriaosylceramide-II3 sulfate => Lactosylceramide sulfate. Gangliotriaosylceramide-II3 sulfate + H2O <=> Lactosylceramide sulfate + N-Acetyl-D-galactosamine (R12963, EC 3.2.1.52). Catalysed by hexosaminidase: RGQ13_13100.
* Globoside => alpha-D-Galactosyl-(1->4)-beta-D-galactosyl-(1->4)-beta-D-glucosyl-(1<->1)-ceramide. alpha-D-Galactosyl-(1->4)-beta-D-galactosyl-(1->4)-beta-D-glucosyl-(1<->1)-ceramide + N-Acetyl-D-galactosamine <=> Globoside + H2O (R04184, EC 3.2.1.52). Catalysed by hexosaminidase: RGQ13_13100.
* N-Acetyl-D-galactosaminyl-(N-acetylneuraminyl)-D-galactosyl-D-glucosylceramide => GM3. N-Acetyl-D-galactosaminyl-(N-acetylneuraminyl)-D-galactosyl-D-glucosylceramide + H2O <=> GM3 + N-Acetyl-D-galactosamine (R04586, EC 3.2.1.52). Catalysed by hexosaminidase: RGQ13_13100.
* GA2 => Lactosylceramide. GA2 + H2O <=> Lactosylceramide + N-Acetyl-D-galactosamine (R03492, EC 3.2.1.52). Catalysed by hexosaminidase: RGQ13_13100.
* D-Glucosylsphingosine => Sphingosine. D-Glucosylsphingosine + H2O <=> D-Glucose + Sphingosine (R13178, EC 3.2.1.45). Catalysed by glucosylceramidase: RGQ13_16715.
